# ABC transporters - Flavobacterium cyclinae
KEGG pathway fcc02010
Organism: Flavobacterium cyclinae (Prokaryotes > Bacteria > Bacteroidota > Flavobacterium)
Projected from a reference pathway through KEGG orthologs, so not all of it need apply to this organism.
Class: Environmental Information Processing > Membrane transport

Interactions and regulation (reference wiring, genes placed by orthology)
Lipopolysaccharide is linked to the complex of LOS86_11155 [wzt] + LOS86_11160 [wzm] (relation type not given).
Lipoprotein is linked to the complex of LOS86_08975 [lolD] + LOS86_11980 [lolC_E_F]/LOS86_13060 [lolC_E_F] (relation type not given).
Lipopolysaccharide is linked to the complex of lptB + LOS86_04565 [lptG] + LOS86_08645 [lptF] (relation type not given).
Phospholipid is linked to the complex of LOS86_11830 [mlaF]/LOS86_05290 [mlaF] + LOS86_11825 [mlaE]/LOS86_05295 [mlaE] + LOS86_06455 [mlaD]/LOS86_05285 [mlaD] (relation type not given).

Genes
LOS86_06455: MlaD family protein [K02067]
LOS86_05285: MlaD family protein [K02067]
LOS86_11825: ABC transporter permease [K02066]
LOS86_05295: ABC transporter permease [K02066]
LOS86_11830: ATP-binding cassette domain-containing protein [K02065]
LOS86_05290: ATP-binding cassette domain-containing protein [K02065]
LOS86_11160: ABC transporter permease [K09690]
LOS86_11155: ABC transporter ATP-binding protein [K09691; EC 7.5.2.14]
LOS86_11980: FtsX-like permease family protein [K09808]
LOS86_13060: FtsX-like permease family protein [K09808]
LOS86_08975: ABC transporter ATP-binding protein [K09810; EC 7.6.2.-]
LOS86_08645: LptF/LptG family permease [K07091]
LOS86_04565: LptF/LptG family permease [K11720]
lptB (LOS86_10960): LPS export ABC transporter ATP-binding protein [K06861; EC 7.5.2.5]
LOS86_01475: permease-like cell division protein FtsX [K09811]
LOS86_10285: ATP-binding cassette domain-containing protein [K09812]
LOS86_04400: ABC transporter ATP-binding protein/permease [K11085; EC 7.5.2.6]
LOS86_08560: ABC transporter ATP-binding protein/permease [K18889]
LOS86_05330: ABC transporter ATP-binding protein/permease [K18890]
